# LOC105156551 targets

Organism: Sesamum indicum
Source: PlantRegMap
Method: promoter motif matches that lie in conserved elements or pass the FunTFBS conservation filter

Targets with a functional binding site (FunTFBS) (3):
LOC105158943, LOC105170649, LOC105178859

Targets with a motif in a conserved element (10):
LOC105167428, LOC105163095, LOC105166974, LOC105163776, LOC105167241, ndhG, LOC105161721, LOC105159210, LOC105174794, LOC105156730
